S phase

Organism: Leersia perrieri
Source: Plant Reactome R-LPE-9675781; GO: mitotic S phase (GO:0000084)

Inferred computationally, by protein orthology, from the curated rice pathway; names of forms and residue numbers follow that pathway's proteins.

Part of: Mitosis
Child pathways:
- Synthesis of DNA

Participating genes (sub-pathways included) (31): FEN1, LPERR01G06240, LPERR01G08910, LPERR01G09230, LPERR01G15320, LPERR01G16320, LPERR01G33130, LPERR02G28260, LPERR02G30050, LPERR03G02090, LPERR03G17320, LPERR03G31310, LPERR04G18050, LPERR04G19040, LPERR05G02670, LPERR05G06790, LPERR05G14790, LPERR06G21410, LPERR07G09480, LPERR08G07730, LPERR08G13060, LPERR08G14480, LPERR09G11270, LPERR10G10480, LPERR11G04730, LPERR11G04740, LPERR11G10870, LPERR11G14130, LPERR12G04250, LPERR12G06380, MCM7